Organism: Enteractinococcus coprophilus. Proteins placed by automatic annotation (unreviewed entries).

Member: purine-nucleoside phosphorylase (EC 2.4.2.1). Genes: FB556_1711 (A0A543AF88)
  a purine 2'-deoxy-D-ribonucleoside + phosphate = a purine nucleobase + 2-deoxy-alpha-D-ribose 1-phosphate [RHEA:36431]

Pathway: purine nucleoside salvage (purine metabolism) in Enteractinococcus coprophilus.
